Lanosterol biosynthesis in Aspergillus ruber CBS 135680

Class: Terpene metabolism. Proteins placed by automatic annotation (unreviewed entries).

Sub-pathway: lanosterol from farnesyl diphosphate
Step 1 of 3: squalene synthase (EC 2.5.1.21). Genes: EURHEDRAFT_412589 (A0A017SCK0)
  2 (2E,6E)-farnesyl diphosphate + NADPH + H(+) = squalene + 2 diphosphate + NADP(+) [RHEA:32295]
  2 (2E,6E)-farnesyl diphosphate + NADH + H(+) = squalene + 2 diphosphate + NAD(+) [RHEA:32299]
Step 2 of 3: squalene monooxygenase (EC 1.14.14.17). Genes: EURHEDRAFT_414641 (A0A017S822)
  squalene + reduced [NADPH--hemoprotein reductase] + O2 = (S)-2,3-epoxysqualene + oxidized [NADPH--hemoprotein reductase] + H2O + H(+) [RHEA:25282]
